Organism: Lolium perenne
Source: MapMan bin assignment (PLAZA 5.0)

Genes assigned to this bin (1):
- V3.Lp_chr1_0G11740

MapMan bin: RNA biosynthesis > RNA polymerase II-dependent transcription > transcription co-activation > SAGA complex > DUB histone deubiquitinating module > component SGF11
Identifier: 15.3.4.3.2.1
Parent bin: RNA biosynthesis > RNA polymerase II-dependent transcription > transcription co-activation > SAGA complex > DUB histone deubiquitinating module
